Organism: Flavobacterium hiemivividum. Proteins placed by automatic annotation (unreviewed entries).

Sub-pathway: IMP from 5-formamido-1-(5-phospho-D-ribosyl)imidazole-4-carboxamide
Step 1 of 1: IMP cyclohydrolase (EC 3.5.4.10); phosphoribosylaminoimidazolecarboxamide formyltransferase (EC 2.1.2.3). Genes: purH (E0F98_11960, A0A4R5CTZ6)
  IMP + H2O = 5-formamido-1-(5-phospho-D-ribosyl)imidazole-4-carboxamide [RHEA:18445]
  (6R)-10-formyltetrahydrofolate + 5-amino-1-(5-phospho-beta-D-ribosyl)imidazole-4-carboxamide = 5-formamido-1-(5-phospho-D-ribosyl)imidazole-4-carboxamide + (6S)-5,6,7,8-tetrahydrofolate [RHEA:22192]

Sub-pathway: N(1)-(5-phospho-D-ribosyl)glycinamide from 5-phospho-alpha-D-ribose 1-diphosphate
Step 2 of 2: phosphoribosylamine--glycine ligase (EC 6.3.4.13). Genes: purD (E0F98_03985, A0A4R5D8E5)
  5-phospho-beta-D-ribosylamine + glycine + ATP = N(1)-(5-phospho-beta-D-ribosyl)glycinamide + ADP + phosphate + H(+) [RHEA:17453]

Sub-pathway: N(2)-formyl-N(1)-(5-phospho-D-ribosyl)glycinamide from N(1)-(5-phospho-D-ribosyl)glycinamide (10-formyl THF route)
Step 1 of 1: phosphoribosylglycinamide formyltransferase 1 (EC 2.1.2.2). Genes: E0F98_02940 (A0A4R5D8Q2)
  N(1)-(5-phospho-beta-D-ribosyl)glycinamide + (6R)-10-formyltetrahydrofolate = N(2)-formyl-N(1)-(5-phospho-beta-D-ribosyl)glycinamide + (6S)-5,6,7,8-tetrahydrofolate + H(+) [RHEA:15053]

Sub-pathway: N(2)-formyl-N(1)-(5-phospho-D-ribosyl)glycinamide from N(1)-(5-phospho-D-ribosyl)glycinamide (formate route)
Step 1 of 1: phosphoribosylglycinamide formyltransferase 2 (EC 6.3.1.21). Genes: purT (E0F98_01525, A0A4R5D785)
  N(1)-(5-phospho-beta-D-ribosyl)glycinamide + formate + ATP = N(2)-formyl-N(1)-(5-phospho-beta-D-ribosyl)glycinamide + ADP + phosphate + H(+) [RHEA:24829]

Sub-pathway: 5-amino-1-(5-phospho-D-ribosyl)imidazole from N(2)-formyl-N(1)-(5-phospho-D-ribosyl)glycinamide
Step 1 of 2: phosphoribosylformylglycinamidine synthase (EC 6.3.5.3). Genes: purL (E0F98_09995, A0A4R5CVU1)
  N(2)-formyl-N(1)-(5-phospho-beta-D-ribosyl)glycinamide + L-glutamine + ATP + H2O = 2-formamido-N(1)-(5-O-phospho-beta-D-ribosyl)acetamidine + L-glutamate + ADP + phosphate + H(+) [RHEA:17129]
Step 2 of 2: phosphoribosylformylglycinamidine cyclo-ligase (EC 6.3.3.1). Genes: E0F98_12950 (A0A4R5CPF5)
  2-formamido-N(1)-(5-O-phospho-beta-D-ribosyl)acetamidine + ATP = 5-amino-1-(5-phospho-beta-D-ribosyl)imidazole + ADP + phosphate + H(+) [RHEA:23032]

Sub-pathway: 5-amino-1-(5-phospho-D-ribosyl)imidazole-4-carboxylate from 5-amino-1-(5-phospho-D-ribosyl)imidazole (N5-CAIR route)
Step 1 of 2: 5-(carboxyamino)imidazole ribonucleotide synthase (EC 6.3.4.18). Genes: purK (E0F98_07450, A0A4R5CUV2)
  5-amino-1-(5-phospho-beta-D-ribosyl)imidazole + hydrogencarbonate + ATP = 5-carboxyamino-1-(5-phospho-D-ribosyl)imidazole + ADP + phosphate + 2 H(+) [RHEA:19317]
Step 2 of 2: 5-(carboxyamino)imidazole ribonucleotide mutase (EC 5.4.99.18). Genes: purE (E0F98_07445, A0A4V2Z1E2)
  5-carboxyamino-1-(5-phospho-D-ribosyl)imidazole + H(+) = 5-amino-1-(5-phospho-D-ribosyl)imidazole-4-carboxylate [RHEA:13193]

Sub-pathway: 5-amino-1-(5-phospho-D-ribosyl)imidazole-4-carboxamide from 5-amino-1-(5-phospho-D-ribosyl)imidazole-4-carboxylate
Step 1 of 2: phosphoribosylaminoimidazolesuccinocarboxamide synthase (EC 6.3.2.6). Genes: purC (E0F98_15470, A0A4R5CNP5)
  5-amino-1-(5-phospho-D-ribosyl)imidazole-4-carboxylate + L-aspartate + ATP = (2S)-2-[5-amino-1-(5-phospho-beta-D-ribosyl)imidazole-4-carboxamido]succinate + ADP + phosphate + 2 H(+) [RHEA:22628]
Step 2 of 2: adenylosuccinate lyase (EC 4.3.2.2). Genes: E0F98_09225 (A0A4R5CUN7)
  N(6)-(1,2-dicarboxyethyl)-AMP = fumarate + AMP [RHEA:16853]
  (2S)-2-[5-amino-1-(5-phospho-beta-D-ribosyl)imidazole-4-carboxamido]succinate = 5-amino-1-(5-phospho-beta-D-ribosyl)imidazole-4-carboxamide + fumarate [RHEA:23920]

Sub-pathway: formate from 10-formyl-5,6,7,8-tetrahydrofolate
Step 1 of 1: formyltetrahydrofolate deformylase (EC 3.5.1.10). Genes: purU (E0F98_11750, A0A4V2Z124)
  (6R)-10-formyltetrahydrofolate + H2O = (6S)-5,6,7,8-tetrahydrofolate + formate + H(+) [RHEA:19833]

Pathway: IMP biosynthesis via de novo pathway (purine metabolism) in Flavobacterium hiemivividum.
